# ECM-receptor interaction - Sphaerodactylus townsendi (Townsend's least gecko)
KEGG pathway stow04512
Organism: Sphaerodactylus townsendi (Townsend's least gecko) (Eukaryotes > Animals > Reptiles > Squamata)
Projected from a reference pathway through KEGG orthologs, so not all of it need apply to this organism.
Class: Environmental Information Processing > Signaling molecules and interaction

The extracellular matrix (ECM) consists of a complex mixture of structural and functional macromolecules and serves an important role in tissue and organ morphogenesis and in the maintenance of cell and tissue structure and function. Specific interactions between cells and the ECM are mediated by transmembrane molecules, mainly integrins and perhaps also proteoglycans, CD36, or other cell-surface-associated components. These interactions lead to a direct or indirect control of cellular activities such as adhesion, migration, differentiation, proliferation, and apoptosis. In addition, integrins function as mechanoreceptors and provide a force-transmitting physical link between the ECM and the cytoskeleton. Integrins are a family of glycosylated, heterodimeric transmembrane adhesion receptors that consist of noncovalently bound alpha- and beta-subunits.

[Interactions and regulation (reference wiring, genes placed by orthology)]
  COL1A2 group (COL1A2, COL1A1, COL2A1, COL4A2, COL4A1, COL4A6, COL4A4, COL6A1, COL6A2, COL9A2, COL9A1, COL9A3, 125438371 [COL4A], 125440610 [COL6A], 125440828 [COL6A]) activates the complex of ITGB1 + ITGA1.
  LAMC1 group (LAMC1, LAMB1, LAMA2, LAMA1, LAMA5, LAMA3, LAMA4, LAMB2, LAMB3, LAMB4, LAMC2, LAMC3, 125429270 [LAMB2]) activates the complex of ITGB1 + ITGA1.
  COL1A2 group activates the complex of ITGA2 + ITGB1.
  LAMC1 group activates the complex of ITGA2 + ITGB1.
  FN1 activates the complex of ITGA8 + ITGB1.
  VTN activates the complex of ITGA8 + ITGB1.
  TNXB group (TNXB, TNC, TNN, TNR) activates the complex of ITGA8 + ITGB1.
  The complex of NPNT + FREM1/125432449 [FREM1_2] + FRAS1 activates the complex of ITGA8 + ITGB1.
  VTN activates the complex of ITGAV + ITGB3.
  FN1 activates the complex of ITGAV + ITGB3.
  VWF activates the complex of ITGAV + ITGB3.
  SPP1 activates the complex of ITGAV + ITGB3.
  IBSP activates the complex of ITGAV + ITGB3.
  MEPE activates the complex of ITGAV + ITGB3.
  COL1A2 group activates CD44.
  CD44 is linked to Hyaluronic acid via Hyaluronic acid.
  FN1 activates CD44.
  LAMC1 group activates CD44.
  COL1A2 group activates SDC1/SDC4.
  FN1 activates SDC1/SDC4.
  CHAD activates the complex of ITGA2 + ITGB1.
  LAMC1 group activates the complex of ITGA3 + ITGB1.
  RELN activates the complex of ITGA3 + ITGB1.
  THBS1 group (THBS1, THBS4, THBS3, COMP, THBS2) activates the complex of ITGA3 + ITGB1.
  COL1A2 group activates the complex of ITGA3 + ITGB1.
  TNXB group activates the complex of ITGA9 + ITGB1.
  SPP1 activates the complex of ITGA9 + ITGB1.
  COL1A2 group activates the complex of ITGA9 + ITGB1.
  LAMC1 group activates the complex of ITGA9 + ITGB1.
  TNXB group activates the complex of ITGAV + ITGB3.
  THBS1 group activates the complex of ITGAV + ITGB3.
  VTN activates the complex of ITGA2B + ITGB3.
  FN1 activates the complex of ITGA2B + ITGB3.
  VWF activates the complex of ITGA2B + ITGB3.
  THBS1 group activates the complex of ITGA2B + ITGB3.
  THBS1 group activates SDC1/SDC4.
  TNXB group activates SDC1/SDC4.
  LAMC1 group activates SV2B/SV2C/125440311 [SV2].
  FN1 activates the complex of ITGA3 + ITGB1.
  FN1 activates the complex of ITGA4 + ITGB1.
  SPP1 activates the complex of ITGA4 + ITGB1.
  COL1A2 group activates the complex of ITGA10 + ITGB1.
  COL1A2 group activates the complex of ITGA11 + ITGB1.
  FN1 activates the complex of ITGAV + ITGB1.
  VTN activates the complex of ITGAV + ITGB5.
  IBSP activates the complex of ITGAV + ITGB5.
  SPP1 activates the complex of ITGAV + ITGB5.
  FN1 activates the complex of ITGB6 + ITGAV.
  THBS1 group activates CD36.
  VWF activates the complex of 125430073 [GP9]/125430074 [GP9] + GP1BB + 125444453 [GP1BA].
  FN1 activates ITGB1.
  LAMC1 group activates the complex of ITGA6 + ITGB1.
  SPP1 activates the complex of ITGAV + ITGB1.
  VTN activates the complex of ITGAV + ITGB1.
  TNXB group activates the complex of ITGB6 + ITGAV.
  COL1A2 group activates the complex of ITGB8 + ITGAV.
  FN1 activates the complex of ITGB8 + ITGAV.
  LAMC1 group activates the complex of ITGB8 + ITGAV.
  LAMC1 group activates DAG1.
  AGRN activates DAG1.
  HSPG2 activates DAG1.
  THBS1 group activates CD47.
  LAMC1 group activates the complex of ITGA7 + ITGB1.
  FN1 activates the complex of ITGA4 + ITGB7.
  VTN activates the complex of ITGB8 + ITGAV.
  LAMC1 group activates the complex of ITGB4 + ITGA6.
  HMMR is linked to Hyaluronic acid via Hyaluronic acid.

[Genes]
  COL1A2 (125440960): collagen alpha-2(I) chain [K06236]
  COL1A1 (125444006): collagen alpha-1(I) chain [K06236]
  COL2A1 (125428289): collagen alpha-1(II) chain isoform X1 [K19719]
  COL4A2 (125435038): LOW QUALITY PROTEIN: collagen alpha-2(IV) chain [K06237]
  COL4A1 (125435045): collagen alpha-1(IV) chain [K06237]
  COL4A6 (125442929): LOW QUALITY PROTEIN: collagen alpha-6(IV) chain [K06237]
  COL4A4 (125438334): collagen alpha-4(IV) chain [K06237]
  125438371: collagen alpha-3(IV) chain-like [K06237]
  COL6A1 (125434906): collagen alpha-1(VI) chain [K06238]
  COL6A2 (125434912): collagen alpha-2(VI) chain [K06238]
  125440610: collagen alpha-6(VI) chain-like [K06238]
  125440828: collagen alpha-6(VI) chain-like [K06238]
  COL9A2 (125435412): collagen alpha-2(IX) chain [K08131]
  COL9A1 (125432595): collagen alpha-1(IX) chain [K08131]
  COL9A3 (125433412): collagen alpha-3(IX) chain [K08131]
  LAMA2 (125429621): laminin subunit alpha-2 [K05637]
  LAMA1 (125439359): laminin subunit alpha-1 [K05637]
  LAMA5 (125433409): LOW QUALITY PROTEIN: laminin subunit alpha-5 [K06240]
  LAMA3 (125439433): laminin subunit alpha-3 [K06240]
  LAMA4 (125430550): laminin subunit alpha-4 [K06241]
  LAMB1 (125434542): laminin subunit beta-1 [K05636]
  125429270: laminin subunit beta-1-like isoform X1 [K06243]
  LAMB2 (125427756): laminin subunit beta-2 [K06243]
  LAMB3 (125433092): laminin subunit beta-3 [K06244]
  LAMB4 (125435712): laminin subunit beta-4 isoform X1 [K06245]
  LAMC1 (125425025): laminin subunit gamma-1 [K05635]
  LAMC2 (125425026): laminin subunit gamma-2 [K06246]
  LAMC3 (125441580): laminin subunit gamma-3 [K06247]
  CHAD (125429320): chondroadherin [K06248]
  RELN (125434479): reelin isoform X1 [K06249; EC 3.4.21.-]
  THBS1 (125426101): thrombospondin-1 [K16857]
  THBS4 (125436612): thrombospondin-4 [K04659]
  THBS3 (125425364): LOW QUALITY PROTEIN: thrombospondin-3 [K04659]
  COMP (125432826): cartilage oligomeric matrix protein [K04659]
  THBS2 (125427520): thrombospondin-2 [K04659]
  FN1 (125425836): fibronectin [K05717]
  SPP1 (125440303): osteopontin [K06250]
  VTN (125445444): vitronectin [K06251]
  TNXB (125428522): tenascin-X [K06252]
  TNC (125441717): tenascin isoform X1 [K06252]
  TNN (125433321): tenascin-N [K06252]
  TNR (125433465): tenascin-R isoform X1 [K06252]
  NPNT (125440296): nephronectin isoform X1 [K06824]
  FRAS1 (125440119): extracellular matrix organizing protein FRAS1 [K23379]
  FREM1 (125436702): FRAS1-related extracellular matrix protein 1 isoform X1 [K23380]
  125432449: FRAS1-related extracellular matrix protein 1-like isoform X1 [K23380]
  VWF (125443325): von Willebrand factor [K03900]
  IBSP (125440419): bone sialoprotein 2 [K06253]
  MEPE (125440125): matrix extracellular phosphoglycoprotein [K26442]
  AGRN (125445483): LOW QUALITY PROTEIN: agrin [K06254]
  HSPG2 (125445556): LOW QUALITY PROTEIN: basement membrane-specific heparan sulfate proteoglycan core protein [K06255]
  ITGA1 (125436559): integrin alpha-1 [K06480]
  ITGA2 (125436042): integrin alpha-2 [K06481]
  ITGA2B (125443986): integrin alpha-IIb [K06476]
  ITGA3 (125444920): integrin alpha-3 isoform X1 [K06482]
  ITGA4 (125426006): integrin alpha-4 isoform X1 [K06483]
  ITGA6 (125425972): integrin alpha-6 isoform X1 [K06485]
  ITGA7 (125428032): integrin alpha-7 [K06583]
  ITGA8 (125441062): integrin alpha-8 [K06584]
  ITGA9 (125441198): integrin alpha-9 isoform X1 [K06585]
  ITGA10 (125424422): integrin alpha-10 isoform X1 [K06586]
  ITGA11 (125424675): integrin alpha-11 [K06587]
  ITGAV (125426725): integrin alpha-V [K06487]
  ITGB1 (125440489): integrin beta-1 [K05719]
  ITGB3 (125445133): LOW QUALITY PROTEIN: integrin beta-3 [K06493]
  ITGB4 (125429564): integrin beta-4 [K06525]
  ITGB5 (125425945): integrin beta-5 [K06588]
  ITGB6 (125427213): integrin beta-6 isoform X1 [K06589]
  ITGB7 (125429605): integrin beta-7 [K06590]
  ITGB8 (125440812): integrin beta-8 isoform X1 [K06591]
  CD44 (125425763): CD44 antigen isoform X1 [K06256]
  SDC1 (125434032): syndecan-1 [K06257]
  SDC4 (125432632): syndecan-4 isoform X1 [K16338]
  125440311: synaptic vesicle glycoprotein 2A-like [K06258]
  SV2B (125424609): synaptic vesicle glycoprotein 2B [K06258]
  SV2C (125436742): synaptic vesicle glycoprotein 2C isoform X1 [K06258]
  CD36 (125435890): platelet glycoprotein 4 isoform X1 [K06259]
  125444453: platelet glycoprotein Ib alpha chain-like [K06261]
  GP1BB (125442910): platelet glycoprotein Ib beta chain isoform X1 [K06262]
  125430073: platelet glycoprotein IX-like [K06263]
  125430074: platelet glycoprotein IX-like [K06263]
  DAG1 (125428489): dystroglycan 1 [K06265]
  CD47 (125430527): leukocyte surface antigen CD47 isoform X1 [K06266]
  HMMR (125429396): hyaluronan mediated motility receptor isoform X1 [K06267]

[Compounds on the reference map, across all species]
Hyaluronic acid

[Related pathways]
  Focal adhesion
